Organism: Davidia involucrata
Source: MapMan bin assignment (PLAZA 5.0)

Genes assigned to this bin (2):
- Dinv09150
- Dinv20665

MapMan bin: Cytoskeleton organisation > actin and tubulin folding > CCT chaperonin folding complex > subunit gamma (CCT3)
Identifier: 20.3.1.3
Parent bin: Cytoskeleton organisation > actin and tubulin folding > CCT chaperonin folding complex
